# Protein translocation > nucleus > nucleocytoplasmic transport > nuclear pore complex (NPC) > inner ring > scaffold nucleoporin (CPR5)

Organism: Carica papaya
Source: MapMan bin assignment (PLAZA 5.0)

Genes assigned to this bin (1):
- Cpa.g.sc196.3

Identifier: 23.5.1.1.2.4
Parent bin: Protein translocation > nucleus > nucleocytoplasmic transport > nuclear pore complex (NPC) > inner ring
